Cell wall organisation > Casparian strip formation > lignin polymerization scaffold protein (CASP)
Eucalyptus grandis, MapMan bin assignment (PLAZA 5.0)

Identifier: 21.10.3
Parent bin: Cell wall organisation > Casparian strip formation

Genes assigned to this bin (6):
Eucgr.L02947 LOC104447444 LOC104435721 LOC104431276 LOC104426052 LOC104419370
